Fatty acid degradation - Methylibium sp. Pch-M
KEGG pathway metp00071
Organism: Methylibium sp. Pch-M (Prokaryotes > Bacteria > Betaproteobacteria > Methylibium)
Derived from the reference map by orthology, which does not show that the pathway is active here.
Only part of this genome's gene assignments is listed here.
Class: Metabolism > Lipid metabolism

beta-Oxidation (module M00087, complete in this genome):
1) Palmitoyl-CoA => trans-Hexadec-2-enoyl-CoA. Palmitoyl-CoA + FAD <=> trans-Hexadec-2-enoyl-CoA + FADH2 (R01279, EC 1.3.8.7). Catalysed by acyl-CoA dehydrogenase: C1M51_17870.
2) trans-Hexadec-2-enoyl-CoA <=> (S)-3-Hydroxyhexadecanoyl-CoA. (S)-3-Hydroxyhexadecanoyl-CoA <=> trans-Hexadec-2-enoyl-CoA + H2O (R04738, EC 4.2.1.17). Catalysed by enoyl-CoA hydratase: C1M51_12100.
3) (S)-3-Hydroxyhexadecanoyl-CoA <=> 3-Oxopalmitoyl-CoA. (S)-3-Hydroxyhexadecanoyl-CoA + NAD+ <=> 3-Oxopalmitoyl-CoA + NADH + H+ (R04737, EC 1.1.1.35). Catalysed by 3-hydroxyacyl-CoA dehydrogenase: C1M51_11215, C1M51_18690.
4) 3-Oxopalmitoyl-CoA <=> Tetradecanoyl-CoA + Acetyl-CoA. Tetradecanoyl-CoA + Acetyl-CoA <=> CoA + 3-Oxopalmitoyl-CoA (R03991, EC 2.3.1.16). Catalysed by acetyl-CoA acyltransferase: C1M51_11210.
5) Tetradecanoyl-CoA => trans-Tetradec-2-enoyl-CoA. Tetradecanoyl-CoA + FAD <=> trans-Tetradec-2-enoyl-CoA + FADH2 (R03990, EC 1.3.8.7). Catalysed by acyl-CoA dehydrogenase: C1M51_17870.
6) trans-Tetradec-2-enoyl-CoA <=> (S)-3-Hydroxytetradecanoyl-CoA. (S)-3-Hydroxytetradecanoyl-CoA <=> trans-Tetradec-2-enoyl-CoA + H2O (R04740, EC 4.2.1.17). Catalysed by enoyl-CoA hydratase: C1M51_12100.
7) (S)-3-Hydroxytetradecanoyl-CoA <=> 3-Oxotetradecanoyl-CoA. (S)-3-Hydroxytetradecanoyl-CoA + NAD+ <=> 3-Oxotetradecanoyl-CoA + NADH (R04739, EC 1.1.1.35). Catalysed by 3-hydroxyacyl-CoA dehydrogenase: C1M51_11215, C1M51_18690.
8) 3-Oxotetradecanoyl-CoA <=> Lauroyl-CoA + Acetyl-CoA. Lauroyl-CoA + Acetyl-CoA <=> CoA + 3-Oxotetradecanoyl-CoA (R03858, EC 2.3.1.16). Catalysed by acetyl-CoA acyltransferase: C1M51_11210.
9) Lauroyl-CoA => 2-trans-Dodecenoyl-CoA. Lauroyl-CoA + FAD <=> 2-trans-Dodecenoyl-CoA + FADH2 (R03857, EC 1.3.8.7). Catalysed by acyl-CoA dehydrogenase: C1M51_17870.
10) 2-trans-Dodecenoyl-CoA <=> (S)-3-Hydroxydodecanoyl-CoA. (S)-3-Hydroxydodecanoyl-CoA <=> 2-trans-Dodecenoyl-CoA + H2O (R04170, EC 4.2.1.17). Catalysed by enoyl-CoA hydratase: C1M51_12100.
11) (S)-3-Hydroxydodecanoyl-CoA <=> 3-Oxododecanoyl-CoA. (S)-3-Hydroxydodecanoyl-CoA + NAD+ <=> 3-Oxododecanoyl-CoA + NADH + H+ (R04741, EC 1.1.1.35). Catalysed by 3-hydroxyacyl-CoA dehydrogenase: C1M51_11215, C1M51_18690.
12) 3-Oxododecanoyl-CoA <=> Decanoyl-CoA + Acetyl-CoA. Decanoyl-CoA + Acetyl-CoA <=> CoA + 3-Oxododecanoyl-CoA (R04742, EC 2.3.1.16). Catalysed by acetyl-CoA acyltransferase: C1M51_11210.
13) Decanoyl-CoA => trans-Dec-2-enoyl-CoA. Decanoyl-CoA + FAD <=> trans-Dec-2-enoyl-CoA + FADH2 (R04754, EC 1.3.8.7). Catalysed by acyl-CoA dehydrogenase: C1M51_17870.
14) trans-Dec-2-enoyl-CoA <=> (S)-Hydroxydecanoyl-CoA. (S)-Hydroxydecanoyl-CoA <=> trans-Dec-2-enoyl-CoA + H2O (R04744, EC 4.2.1.17). Catalysed by enoyl-CoA hydratase: C1M51_12100.
15) (S)-Hydroxydecanoyl-CoA <=> 3-Oxodecanoyl-CoA. (S)-Hydroxydecanoyl-CoA + NAD+ <=> 3-Oxodecanoyl-CoA + NADH + H+ (R04743, EC 1.1.1.35). Catalysed by 3-hydroxyacyl-CoA dehydrogenase: C1M51_11215, C1M51_18690.
16) 3-Oxodecanoyl-CoA <=> Octanoyl-CoA + Acetyl-CoA. Octanoyl-CoA + Acetyl-CoA <=> CoA + 3-Oxodecanoyl-CoA (R03778, EC 2.3.1.16). Catalysed by acetyl-CoA acyltransferase: C1M51_11210.
17) Octanoyl-CoA => trans-Oct-2-enoyl-CoA. Octanoyl-CoA + FAD <=> trans-Oct-2-enoyl-CoA + FADH2 (R03777, EC 1.3.8.7). Catalysed by acyl-CoA dehydrogenase: C1M51_17870.
18) trans-Oct-2-enoyl-CoA <=> (S)-3-Hydroxyoctanoyl-CoA. (S)-3-Hydroxyoctanoyl-CoA <=> trans-Oct-2-enoyl-CoA + H2O (R04746, EC 4.2.1.17). Catalysed by enoyl-CoA hydratase: C1M51_12100.
19) (S)-3-Hydroxyoctanoyl-CoA <=> 3-Oxooctanoyl-CoA. (S)-3-Hydroxyoctanoyl-CoA + NAD+ <=> 3-Oxooctanoyl-CoA + NADH + H+ (R04745, EC 1.1.1.35). Catalysed by 3-hydroxyacyl-CoA dehydrogenase: C1M51_11215, C1M51_18690.
20) 3-Oxooctanoyl-CoA <=> Hexanoyl-CoA + Acetyl-CoA. Hexanoyl-CoA + Acetyl-CoA <=> CoA + 3-Oxooctanoyl-CoA (R04747, EC 2.3.1.16). Catalysed by acetyl-CoA acyltransferase: C1M51_11210.
21) Hexanoyl-CoA => trans-Hex-2-enoyl-CoA. Hexanoyl-CoA + FAD <=> trans-Hex-2-enoyl-CoA + FADH2 (R04751, EC 1.3.8.7). Catalysed by acyl-CoA dehydrogenase: C1M51_17870.
22) trans-Hex-2-enoyl-CoA <=> (S)-Hydroxyhexanoyl-CoA. (S)-Hydroxyhexanoyl-CoA <=> trans-Hex-2-enoyl-CoA + H2O (R04749, EC 4.2.1.17). Catalysed by enoyl-CoA hydratase: C1M51_12100.
23) (S)-Hydroxyhexanoyl-CoA <=> 3-Oxohexanoyl-CoA. (S)-Hydroxyhexanoyl-CoA + NAD+ <=> 3-Oxohexanoyl-CoA + NADH + H+ (R04748, EC 1.1.1.35). Catalysed by 3-hydroxyacyl-CoA dehydrogenase: C1M51_11215, C1M51_18690.
24) 3-Oxohexanoyl-CoA <=> Butanoyl-CoA + Acetyl-CoA. Acetyl-CoA + Butanoyl-CoA <=> CoA + 3-Oxohexanoyl-CoA (R01177, EC 2.3.1.16, 2.3.1.9). Catalysed by acetyl-CoA C-acetyltransferase: C1M51_00525, C1M51_06660, C1M51_18280, C1M51_18685; acetyl-CoA acyltransferase: C1M51_11210.
25) Butanoyl-CoA => Crotonoyl-CoA. Butanoyl-CoA + FAD <=> FADH2 + Crotonoyl-CoA (R01175, EC 1.3.8.7). Catalysed by acyl-CoA dehydrogenase: C1M51_17870.
26) Crotonoyl-CoA <=> (S)-3-Hydroxybutanoyl-CoA. (S)-3-Hydroxybutanoyl-CoA <=> Crotonoyl-CoA + H2O (R03026, EC 4.2.1.17). Catalysed by enoyl-CoA hydratase: C1M51_12100.
27) (S)-3-Hydroxybutanoyl-CoA <=> Acetoacetyl-CoA. (S)-3-Hydroxybutanoyl-CoA + NAD+ <=> Acetoacetyl-CoA + NADH + H+ (R01975, EC 1.1.1.35). Catalysed by 3-hydroxyacyl-CoA dehydrogenase: C1M51_11215, C1M51_18690.
28) Acetoacetyl-CoA <=> Acetyl-CoA. 2 Acetyl-CoA <=> CoA + Acetoacetyl-CoA (R00238, EC 2.3.1.16, 2.3.1.9). Catalysed by acetyl-CoA C-acetyltransferase: C1M51_00525, C1M51_06660, C1M51_18280, C1M51_18685; acetyl-CoA acyltransferase: C1M51_11210.

Further reactions:
  Hexadecanoic acid <=> Palmitoyl-CoA. ATP + Hexadecanoic acid + CoA <=> AMP + Palmitoyl-CoA + Diphosphate (R01280, EC 6.2.1.3). Catalysed by long-chain-fatty-acid---CoA ligase: C1M51_07710, C1M51_10985, C1M51_14790.
  Glutaryl-CoA => Crotonoyl-CoA. Glutaryl-CoA + FAD <=> FADH2 + Crotonoyl-CoA + CO2 (R02487, EC 1.3.8.6). Catalysed by glutaryl-CoA dehydrogenase: C1M51_05465.
  Aldehyde <=> Fatty acid. Aldehyde + NAD+ + H2O <=> Fatty acid + NADH + H+ (R00631, EC 1.2.1.3). Catalysed by aldehyde dehydrogenase (NAD+): C1M51_15225.
  Oxidized rubredoxin => Reduced rubredoxin. 2 Reduced rubredoxin + NAD+ + H+ <=> 2 Oxidized rubredoxin + NADH (R02000, EC 1.18.1.1). Catalysed by rubredoxin---NAD+ reductase: C1M51_08230.

Modules complete in this genome:
  beta-Oxidation, acyl-CoA synthesis (M00086)
  beta-Oxidation (M00087)
